Disease: autosomal recessive nonsyndromic deafness 1B
Species: Mus musculus
Database: Rat Genome Database disease ontology annotations
Description: An autosomal recessive nonsyndromic deafness that is characterized by prelingual onset with usually stable hearing loss and has material basis in mutation in the GJB6 gene on chromosome 13q12.
Identifier: DOID:0110476
Synonyms: autosomal recessive deafness 1B; AUTOSOMAL RECESSIVE NONSYNDROMIC HEARING LOSS 1B; DFNB1B
Parent terms: is a autosomal recessive nonsyndromic deafness
Evidence codes: ISO sequence orthology

Genes annotated directly (2):
- Gjb2 (gap junction protein, beta 2): ISO from ClinVar PMID:10049954; ISO from ClinVar PMID:9600457
- Gjb6 (gap junction protein, beta 6): ISO from CTD; ISO from OMIM; ISO from ClinVar PMID:10471490
